Axon guidance

Organism: Schizosaccharomyces pombe
Source: Reactome R-SPO-422475; GO: axon guidance (GO:0007411)

Inferred computationally, by protein orthology, from the curated human pathway; names of forms and residue numbers follow that pathway's proteins.

Parent pathway: Nervous system development
Sub-pathways:
- L1CAM interactions

PMID: 31467195, 29226467, 23103869, 21326323, 31000796

Participating genes (sub-pathways included) (7): apl1, apl2, apl3, apm4, aps2, chc1, clc1